beta-Lactam resistance - Granulicella tundricola
KEGG pathway acm01501
Organism: Granulicella tundricola (Prokaryotes > Bacteria > Acidobacteriota > Granulicella)
The steps and any description are KEGG's general ones. This genome's genes are matched to them by orthology.
Class: Human Diseases > Drug resistance: antimicrobial

The beta-lactam antibiotics are the most widely used group of antibiotics, which exert their effect by interfering with the structural crosslinking of peptidoglycans in bacterial cell walls. Over the past decades, a rapid increase in the number of beta-lactam-resistant clinical isolates is observed. Bacterial resistance to beta-lactam antibiotics can be achieved by any of the following strategies: producing inactivating enzymes called beta-lactamases, altering the beta-lactam targets of penicillin-binding proteins (PBPs), reducing transport of beta-lactams into the periplasmic space via changes in porins, and using the mechanisms for exclusion of beta-lactams by way of efflux pumps. Resistance may result from intrinsic properties of organisms, through gene mutations, and through plasmid- and transposon-specified genes.

[Interactions and regulation (reference wiring, genes placed by orthology)]
* AciX9_0053 [penP]/AciX9_4191 [penP] inhibits beta-Lactam antibiotics.
* beta-Lactam antibiotics inhibits AciX9_0752 [mrcA], AciX9_0891 [mrdA]/AciX9_2695 [mrdA] and the complex of AciX9_0208 [acrA] + AciX9_3906 [tolC] group (AciX9_3906 [tolC], AciX9_0517 [tolC], AciX9_3912 [tolC], AciX9_1532 [tolC], AciX9_3382 [tolC], AciX9_1667 [tolC], AciX9_0206 [oprM]).
* beta-Lactam antibiotics activates AciX9_3360 [blaR1]/AciX9_1231 [blaR1]/AciX9_2974 [blaR1].
* AciX9_3360 [blaR1]/AciX9_1231 [blaR1]/AciX9_2974 [blaR1] inhibits AciX9_1232 [blaI]/AciX9_3361 [blaI]/AciX9_2973 [blaI].
* AciX9_1232 [blaI]/AciX9_3361 [blaI]/AciX9_2973 [blaI] represses expression of AciX9_0053 [penP]/AciX9_4191 [penP].

[Genes]
* AciX9_3360: peptidase M56 BlaR1 [K02172]
* AciX9_1231: peptidase M56 BlaR1 [K02172]
* AciX9_2974: TonB family protein [K02172]
* AciX9_1232: transcriptional repressor, CopY family [K02171]
* AciX9_3361: transcriptional repressor, CopY family [K02171]
* AciX9_2973: transcriptional repressor, CopY family [K02171]
* AciX9_0053: beta-lactamase [K17836; EC 3.5.2.6]
* AciX9_4191: peptidase S11 D-alanyl-D-alanine carboxypeptidase 1 [K17836; EC 3.5.2.6]
* AciX9_0208: efflux transporter, RND family, MFP subunit [K03585]
* AciX9_0206: RND efflux system, outer membrane lipoprotein, NodT family [K18139]
* AciX9_3906: outer membrane efflux protein [K12340]
* AciX9_0517: outer membrane efflux protein [K12340]
* AciX9_3912: outer membrane efflux protein [K12340]
* AciX9_1532: outer membrane efflux protein [K12340]
* AciX9_3382: outer membrane efflux protein [K12340]
* AciX9_1667: outer membrane efflux protein [K12340]
* AciX9_0752: penicillin-binding protein, 1A family [K05366; EC 2.4.99.28, 3.4.16.4]
* AciX9_0891: penicillin-binding protein 2 [K05515; EC 3.4.16.4]
* AciX9_2695: penicillin-binding protein transpeptidase [K05515; EC 3.4.16.4]

[Modules complete in this genome]
* beta-Lactam resistance, Bla system (M00627)
